Organism: Duganella fentianensis. Proteins placed by automatic annotation (unreviewed entries).

Sub-pathway: dimethylallyl diphosphate from (2E)-4-hydroxy-3-methylbutenyl diphosphate
Step 1 of 1: 4-hydroxy-3-methylbut-2-enyl diphosphate reductase (EC 1.17.7.4). Genes: ispH (GTP23_03575, A0A845HWQ5)
  isopentenyl diphosphate + 2 oxidized [2Fe-2S]-[ferredoxin] + H2O = (2E)-4-hydroxy-3-methylbut-2-enyl diphosphate + 2 reduced [2Fe-2S]-[ferredoxin] + 2 H(+) [RHEA:24488]
  dimethylallyl diphosphate + 2 oxidized [2Fe-2S]-[ferredoxin] + H2O = (2E)-4-hydroxy-3-methylbut-2-enyl diphosphate + 2 reduced [2Fe-2S]-[ferredoxin] + 2 H(+) [RHEA:24825]

Pathway: dimethylallyl diphosphate biosynthesis (isoprenoid biosynthesis) in Duganella fentianensis.
